Isomerases: racemases and epimerases (EC 5.1) in the metabolic network rhea_SALTY of Salmonella typhimurium (strain LT2 / SGSC1412 / ATCC 700720)

- glutamate racemase: D-glutamate <=> L-glutamate [generic compartment 1]. Genes: murI. EC 5.1.1.3
- L-ribulose-5-phosphate 4-epimerase: D-xylulose 5-phosphate <=> L-ribulose 5-phosphate [generic compartment 1]. Genes: araD or sgaE. EC 5.1.3.4
- L-ribulose-5-phosphate 3-epimerase: L-xylulose 5-phosphate <=> L-ribulose 5-phosphate [generic compartment 1]. Genes: sgaU. EC 5.1.3.22
- L-rhamnose mutarotase: alpha-L-rhamnose <=> beta-L-rhamnose [generic compartment 1]. Genes: yiiL. EC 5.1.3.32
- N-acetylneuraminate epimerase: N-acetyl-beta-neuraminate <=> N-acetyl-alpha-neuraminate [generic compartment 1]. Genes: STM1130. EC 5.1.3.24
- glucose-6-phosphate 1-epimerase: alpha-D-glucose 6-phosphate <=> beta-D-glucose 6-phosphate [generic compartment 1]. Genes: yeaD. EC 5.1.3.15
- N-acylglucosamine-6-phosphate 2-epimerase: an N-acyl-D-mannosamine 6-phosphate <=> an N-acyl-D-glucosamine 6-phosphate [generic compartment 1]. Genes: STM1129 or nanE. EC 5.1.3.9
- ADP-glyceromanno-heptose 6-epimerase: ADP-D-glycero-beta-D-manno-heptose <=> ADP-L-glycero-beta-D-manno-heptose [generic compartment 1]. Genes: rfaD. EC 5.1.3.20
- 3-hydroxybutyryl-CoA epimerase: (3S)-3-hydroxybutanoyl-CoA <=> (3R)-3-hydroxybutanoyl-CoA [generic compartment 1]. Genes: fadB or yfcX. EC 5.1.2.3
- L-fucose mutarotase: beta-L-fucose <=> alpha-L-fucose [generic compartment 1]. Genes: fucU. EC 5.1.3.29
- dTDP-4-dehydrorhamnose 3,5-epimerase: dTDP-4-dehydro-beta-L-rhamnose <=> dTDP-4-dehydro-6-deoxy-alpha-D-glucose [generic compartment 1]. Genes: rfbC. EC 5.1.3.13
- UDP-N-acetylglucosamine 2-epimerase (non-hydrolyzing): UDP-N-acetyl-alpha-D-mannosamine <=> UDP-N-acetyl-alpha-D-glucosamine [generic compartment 1]. Genes: wecB. EC 5.1.3.14
- UDP-glucose 4-epimerase: UDP-alpha-D-galactose <=> UDP-alpha-D-glucose [generic compartment 1]. Genes: galE. EC 5.1.3.2
- alanine racemase: D-alanine <=> L-alanine [generic compartment 1]. Genes: alr or dadX. EC 5.1.1.1
- diaminopimelate epimerase: meso-2,6-diaminopimelate <=> (2S,6S)-2,6-diaminopimelate [generic compartment 1]. Genes: dapF. EC 5.1.1.7
